One subsystem of EMBL GEMs Streptomyces specialis type strain GW41 1564, a genome-scale metabolic model of Streptomyces specialis type strain GW41 1564: 3 reactions and 3 genes.
The model file names no subsystems; reactions are grouped by the subsystem or pathway that their identifiers have in BiGG, VMH, KEGG or MetaCyc, so a group may be only a fragment of its pathway.

- Nicotinamide adenine dinucleotide + Benzyl alcohol <-> H+ + Nicotinamide adenine dinucleotide - reduced + Benzaldehyde in the cytosol. Benzyl alcohol dehydrogenase (EC 1.1.1.90), encoded by WP_059008602.1 or WP_059008850.1.
- H2O + Nicotinamide adenine dinucleotide + Benzaldehyde -> 2 H+ + Nicotinamide adenine dinucleotide - reduced + Benzoate in the cytosol. Benzaldehyde dehydrogenase (EC 1.2.1.29), encoded by WP_059011643.1.
- H2O + Nicotinamide adenine dinucleotide + 4-Hydroxybenzaldehyde -> 4-Hydroxybenzoate + 2 H+ + Nicotinamide adenine dinucleotide - reduced in the cytosol. VNDH 2 (EC 1.2.1.64), encoded by WP_059011643.1.

Genes: WP_059008602.1, WP_059008850.1, WP_059011643.1

Subsystem: Aromatic Compound degradation